Organism: Planotetraspora kaengkrachanensis. Proteins placed by automatic annotation (unreviewed entries).

Sub-pathway: (R)-pantoate from 3-methyl-2-oxobutanoate
Step 1 of 2: 3-methyl-2-oxobutanoate hydroxymethyltransferase (EC 2.1.2.11). Genes: panB (Pka01_03770, A0A8J3M543)
  (6R)-5,10-methylene-5,6,7,8-tetrahydrofolate + 3-methyl-2-oxobutanoate + H2O = 2-dehydropantoate + (6S)-5,6,7,8-tetrahydrofolate [RHEA:11824]

Sub-pathway: (R)-pantothenate from (R)-pantoate and beta-alanine
Step 1 of 1: pantoate--beta-alanine ligase (AMP-forming) (EC 6.3.2.1). Genes: panC1 (Pka01_68010, A0A8J3PYX0)
  (R)-pantoate + beta-alanine + ATP = (R)-pantothenate + AMP + diphosphate + H(+) [RHEA:10912]

Pathway: (R)-pantothenate biosynthesis (cofactor biosynthesis) in Planotetraspora kaengkrachanensis.
